L-methionine salvage cycle II (plants)

Organism: Zostera marina
Source: ZmarinaCyc enzyme list, placed on PMN pathways by enzyme name (computationally predicted pathway/genome database)

Identifier: PWY-7270
Synonyms: 5'-methylthioadenosine cycle; superpathway of L-methionine recycling (plants); MTA cycle; Yang cycle
Pathway class: L-methionine Salvage
Sub-pathways: S-methyl-5-thio-α-D-ribose 1-phosphate degradation I; S-methyl-5'-thioadenosine degradation I; S-adenosyl-L-methionine biosynthesis
Linked pathways: S-adenosyl-L-methionine -> spermidine biosynthesis I -> spermine biosynthesis; 1-aminocyclopropane-1-carboxylate -> ethylene biosynthesis I (plants)
Evidence in the reference record: experimental
References: PMID 19946895, 20345605

Summary (from the reference record of this pathway):
The biosynthesis of several important metabolites involves the consumption of L-methionine through the utilization of S-adenosyl-L-methionine (SAM), in a reaction that releases S-methyl-5'-thioadenosine (MTA). These metabilites include polyamines (see spermine biosynthesis, spermidine biosynthesis I and aminopropylcadaverine biosynthesis), ethene (see ethylene biosynthesis I (plants)), and bacterial auto-inducers (see autoinducer AI-1 biosynthesis). S-methyl-5'-thioadenosine is a strong inhibitor of polyamine biosynthesis and transmethylation reactions, and its concentration is tightly regulated through the methionine salvage cycle, where MTA is recycled through a series of reactions back to L-methionine. The methionine salvage pathway, also called the Yang cycle, is present with some variations in all types of organisms [PMID 19946895] (Escherichia coli is a notorious exception). It has been partially characterized from a number of organisms, including bacteria [PMID 8227039, 7852397, 8694776, 9880484, 11371200], plants, yeast [PMID 3906034], protozoal parasites [PMID 8585735, 11443076] and rat [PMID 7007366, 7068632, 7852397]. The pathway was best studied in the Gram-negative bacterium Klebsiella pneumoniae. While most of the pathway is conserved among all organisms, several variants exist that differ in the initial steps of the pathway, between S-methyl-5'-thioadenosine (MTA) and 5-methylthioribulose 1-phosphate (MTRP). These variants, describing bacteria and plants, higher eukaryotes, and protozoa, are described by several pathways under S-methyl-5'-thioadenosine Degradation. This metabolic differences in the early steps of the methionine salvage pathway are being exploited for developing new drugs targeted against pathogenic microorganisms [PMID 2854458, 2153115, 1929327]. Several variants of the methionine salvage cycle are available in MetaCyc. The pathway shown here operates in plants and includes a reaction leading to ethene biosynthesis. About This Pathway The pathway shown here depicts the formation of MTA by the production of ethene, although MTA is also formed during the biosynthesis of other compounds, such polyamines (as described in L-methionine salvage cycle I (bacteria and plants)) and phytosiderophores (as described in 2'-deoxymugineic acid phytosiderophore biosynthesis). The pathway was discovered in plants by Baur and Yang while studying ethylene biosynthesis in apple fruit tissue. They noticed that although initial methionine quantities were only sufficient for the production of ethylene for a few hours, ethylene was being produced for months. Since no volatile sulfur was detected, they had concluded that the methionine pool had to be replenished during ethylene production. Indeed, the pathway plays an important role in plants by preventing the depletion of methionine pools during times of ethylene production. When 1-aminocyclopropane-1-carboxylate is siphoned off to produce ethylene, the methylthio group of S-methyl-5'-thioadenosine (MTA) is recycled to methionine via this pathway. Unlike in higher eukaryotes, where the recycling of MTA to methionine starts with phosphorolytic cleavage by EC 2.4.2.28, S-methyl-5′-thioadenosine phosphorylase to yield S-methyl-5-thio-α-D-ribose 1-phosphate, in most bacteria and plants this conversion is achieved by the action of two enzymes - EC 3.2.2.16, methylthioadenosine nucleosidase and EC 2.7.1.100, S-methyl-5-thioribose kinase, via the intermediate S-methyl-5-thio-D-ribose [PMID 8694776, 10574451] (see S-methyl-5'-thioadenosine degradation I). Once S-methyl-5-thio-α-D-ribose 1-phosphate is formed, it is recycled back to L-methionine in 6 steps, comprising an isomerase, a dehydratase, an enolase, a phosphatase, an oxygenase, and a transaminase. The last enzyme, a glutamine-dependent transaminase, produces the byproduct 2-oxoglutaramate, which is believed to be toxic. Thus an additional enzyme, an ω-amidase that converts the latter to 2-oxoglutarate, is also considered a part of the pathway [PMID 24837359]. A note about EC 1.13.11.54, acireductone dioxygenase [iron(II)-requiring] The reaction catalyzed by EC 1.13.11.54, acireductone dioxygenase [iron(II)-requiring], can occur non-enzymatically in the presence of air. It is yet unknown whether the non-enzymatic reaction occurs in vivo [PMID 7852397]. If the enzyme that usually catalyzes this reaction binds a Ni2+ instead of Fe2+, it catalyzes a different reaction (EC 1.13.11.53, acireductone dioxygenase (Ni2+-requiring)), forming a shunt of the methionine salvage pathway (see 3-methylthiopropanoate biosynthesis) [PMID 7852397, 9880484, 11371200]. While the purpose of this shunt is yet unknown, it has been suggested that it may provide a mechanism for regulating L-methionine levels in vivo [PMID 11371200].

Reactions in order:
[S-adenosyl-L-methionine biosynthesis]
1. ATP + L-methionine + H2O => S-adenosyl-L-methionine + phosphate + diphosphate (EC 2.5.1.6; S-ADENMETSYN-RXN)
   enzyme: methionine adenosyltransferase, encoded by Zosma01g12280, Zosma04g26690, Zosma07g00490
2. S-adenosyl-L-methionine => H+ + S-methyl-5'-thioadenosine + 1-aminocyclopropane-1-carboxylate (EC 4.4.1.14; 4.4.1.14-RXN)
   no enzyme is linked to this step in the database
[S-methyl-5'-thioadenosine degradation I]
3. S-methyl-5'-thioadenosine + H2O => 5-(methylsulfanyl)-D-ribose + adenine (EC 3.2.2.9, 3.2.2.16; METHYLTHIOADENOSINE-NUCLEOSIDASE-RXN)
   enzyme: 5'-methylthioadenosine nucleosidase, encoded by Zosma01g19980, Zosma04g22870, Zosma07g01300
4. ATP + 5-(methylsulfanyl)-D-ribose => H+ + ADP + S-methyl-5-thio-α-D-ribose 1-phosphate (EC 2.7.1.100; 5-METHYLTHIORIBOSE-KINASE-RXN)
   enzyme: MTR kinase, encoded by Zosma03g36790
[S-methyl-5-thio-α-D-ribose 1-phosphate degradation I]
5. S-methyl-5-thio-α-D-ribose 1-phosphate => 5-(methylsulfanyl)-ribulose 1-phosphate (EC 5.3.1.23; 5.3.1.23-RXN)
   enzyme: 5-methylthioribose-1-phosphate isomerase, encoded by Zosma03g25460
6. 5-(methylsulfanyl)-ribulose 1-phosphate => 5-(methylsulfanyl)-2,3-dioxopentyl 1-phosphate + H2O (EC 4.2.1.109; R145-RXN)
   enzyme: methylthioribulose-1-phosphate dehydratase, encoded by Zosma05g12310
7. 5-(methylsulfanyl)-2,3-dioxopentyl 1-phosphate => H+ + 2-hydroxy-5-(methylsulfanyl)-3-oxopent-1-enyl 1-phosphate (EC 5.3.2.5; R82-RXN)
   no enzyme is linked to this step in the database
8. 2-hydroxy-5-(methylsulfanyl)-3-oxopent-1-enyl 1-phosphate + H2O => 1,2-dihydroxy-5-(methylsulfanyl)pent-1-en-3-one + phosphate (EC 3.1.3.87; R83-RXN)
   no enzyme is linked to this step in the database
9. 1,2-dihydroxy-5-(methylsulfanyl)pent-1-en-3-one + dioxygen => H+ + 4-(methylsulfanyl)-2-oxobutanoate + formate (EC 1.13.11.54; R147-RXN)
   enzyme: 1,2-dihydroxy-5-(methylthio)pent-1-en-3-one:oxygen oxidoreductase (formate-forming), encoded by Zosma06g26540
10. 2-oxoglutaramate + L-methionine <=> L-glutamine + 4-(methylsulfanyl)-2-oxobutanoate (EC 2.6.1; RXN-15650)
   enzyme: 2-oxo-4-methylthiobutanoate-glutamine aminotransferase, encoded by Zosma01g29280
11. 2-oxoglutaramate + H2O => 2-oxoglutarate + ammonium (EC 3.5.1.3, 3.5.1.111; RXN-13072)
   enzyme: 2-oxoglutaramate amidase, encoded by Zosma06g13200, Zosma07g03500

Genes (13): Zosma01g12280, Zosma04g26690, Zosma07g00490, Zosma01g19980, Zosma04g22870, Zosma07g01300, Zosma03g36790, Zosma03g25460, Zosma05g12310, Zosma06g26540, Zosma01g29280, Zosma06g13200, Zosma07g03500
